MapMan bin: Protein biosynthesis > translation elongation > eEF5 poly-P/G elongation factor activity > regulatory eEF5 hypusination
Species: Oryza sativa Kitaake
Database: MapMan bin assignment (PLAZA 5.0)
Identifier: 17.5.3.2
Parent bin: Protein biosynthesis > translation elongation > eEF5 poly-P/G elongation factor activity
Child terms with annotated genes: Protein biosynthesis > translation elongation > eEF5 poly-P/G elongation factor activity > regulatory eEF5 hypusination > deoxyhypusine synthase (2); Protein biosynthesis > translation elongation > eEF5 poly-P/G elongation factor activity > regulatory eEF5 hypusination > deoxyhypusine hydroxylase (2)

Protein biosynthesis > translation elongation > eEF5 poly-P/G elongation factor activity > regulatory eEF5 hypusination > deoxyhypusine synthase (2):
OsKitaake03g332300, OsKitaake09g102400

Protein biosynthesis > translation elongation > eEF5 poly-P/G elongation factor activity > regulatory eEF5 hypusination > deoxyhypusine hydroxylase (2):
- OsKitaake12g218800
- OsKitaake12g046800
